DTDP-L-rhamnose biosynthesis in Megasphaera elsdenii DSM 20460

Class: Carbohydrate biosynthesis. Proteins placed by automatic annotation (unreviewed entries).

Member: dTDP-4-dehydrorhamnose 3,5-epimerase (EC 5.1.3.13). Genes: MELS_1883 (G0VS61)
  dTDP-4-dehydro-6-deoxy-alpha-D-glucose = dTDP-4-dehydro-beta-L-rhamnose [RHEA:16969]
Other members. Genes: MELS_1884 (G0VS62)
